MapMan bin: Protein translocation > nucleus > nucleocytoplasmic transport > cargo receptor activities > import karyopherin (IMB3)
Species: Citrus clementina
Database: MapMan bin assignment (PLAZA 5.0)
Identifier: 23.5.1.2.4
Parent bin: Protein translocation > nucleus > nucleocytoplasmic transport > cargo receptor activities

Genes assigned to this bin (2):
- LOC18047331 (importin-5)
- LOC18053293 (importin-5)
